A KEGG organism pathway
Organism: Gorilla gorilla gorilla (western lowland gorilla) (Eukaryotes > Animals > Mammals > Primates)
The steps and any description are KEGG's general ones. This genome's genes are matched to them by orthology.

## Reactions
  UDP-alpha-D-galactose + Procollagen 5-hydroxy-L-lysine <=> UDP + 5-(D-Galactosyloxy)-L-lysine-procollagen (R03380, EC 2.4.1.50). Catalysed by collagen beta-1,O-galactosyltransferase: COLGALT1 (101150827), COLGALT2 (101137283); lysyl hydroxylase/galactosyltransferase/glucosyltransferase: PLOD3 (101151570).
  UDP-glucose + 5-(D-Galactosyloxy)-L-lysine-procollagen <=> UDP + 1,2-D-Glucosyl-5-D-(galactosyloxy)-L-lysine-procollagen (R04491, EC 2.4.1.66). Catalysed by lysyl hydroxylase/galactosyltransferase/glucosyltransferase: PLOD3.
  UDP-N-acetyl-D-galactosamine + [Protein]-L-serine <=> UDP + Tn antigen (R05907, EC 2.4.1.41). Catalysed by polypeptide N-acetylgalactosaminyltransferase: GALNT18 (101135115), GALNT14 (101136192), GALNTL6 (101128220), GALNT7 (101128576), GALNT11 (101131599), GALNT1 (101140138), GALNT5 (101151140), GALNT15 (101133234), GALNT8 (101142202), GALNT16 (101150785), GALNT9 (101151147), GALNT6 (101144407), GALNT17 (101130520), GALNT12 (101127419), GALNT2 (101138153), GALNT3 (101150527), GALNT10 (101148782), GALNTL5 (101133557), GALNT13 (101145638).
  UDP-D-galactose + Tn antigen <=> UDP + Thomsen-Friedenreich antigen (R05908, EC 2.4.1.122). Catalysed by glycoprotein-N-acetylgalactosamine 3-beta-galactosyltransferase: C1GALT1 (101145951); C1GALT1-specific chaperone 1: C1GALT1C1 (101154347), C1GALT1C1L (101153425).
  Dolichyl phosphate D-mannose + [Protein]-L-serine <=> Dolichyl phosphate + G13027 (R07620, EC 2.4.1.109). Catalysed by dolichyl-phosphate-mannose-protein mannosyltransferase: POMT1 (101129927), POMT2 (101140993).
  UDP-D-xylose + G13051 <=> UDP + G03532 (R09290, EC 2.4.2.42). Catalysed by UDP-D-xylose:beta-D-glucoside alpha-1,3-D-xylosyltransferase: GXYLT2 (101151401), GXYLT1 (101131995).
  GDP-L-fucose + [Protein]-L-serine <=> GDP + G13052 (R09295, EC 2.4.1.221). Catalysed by peptide-O-fucosyltransferase: POFUT2 (101147854), POFUT1 (101150837).
  UDP-N-acetyl-D-glucosamine + G13052 <=> UDP + G13053 (R09296, EC 2.4.1.222). Catalysed by fringe: RFNG (101150690), LFNG (101145692).
  CMP-N-acetylneuraminate + G13054 <=> CMP + G05914 (R09297, EC 2.4.3.6). Catalysed by N-acetyllactosaminide alpha-2,3-sialyltransferase (sialyltransferase 6): ST3GAL3 (101126091).
  CMP-N-acetylneuraminate + G13054 <=> CMP + G10982 (R09298, EC 2.4.3.1). Catalysed by beta-galactoside alpha-2,6-sialyltransferase (sialyltransferase 1): ST6GAL1 (101142727); beta-galactoside alpha-2,6-sialyltransferase (sialyltransferase 2): ST6GAL2 (101129847).
  UDP-D-galactose + G13053 <=> UDP + G13054 (R09299, EC 2.4.1.-). Catalysed by beta-1,4-galactosyltransferase 1: B4GALT1 (101138982); beta-1,4-galactosyltransferase 2: B4GALT2 (101133326); beta-1,4-galactosyltransferase 3: B4GALT3 (101152694).
  UDP-N-acetyl-D-glucosamine + [Protein]-L-serine <=> UDP + G12573 (R09304, EC 2.4.1.255). Catalysed by protein O-GlcNAc transferase: OGT (101140533); EGF domain-specific O-GlcNAc transferase: EOGT (101130943).
  UDP-D-glucose + [Protein]-L-serine <=> UDP + G13051 (R09315, EC 2.4.1.376). Catalysed by EGF-domain serine glucosyl/xylosyltransferase: POGLUT1 (101148987).
  UDP-D-glucose + G13052 <=> UDP + G10981 (R09316, EC 2.4.1.-). Catalysed by UDP-glucose:O-linked fucose beta-1,3-glucosyltransferase: B3GLCT (101150777).
  UDP-D-xylose + G03532 <=> UDP + G10913 (R12637, EC 2.4.2.62). Catalysed by xylosyl alpha-1,3-xylosyltransferase: XXYLT1 (101142478).

This pathway is Other types of O-glycan biosynthesis - Gorilla gorilla gorilla (western lowland gorilla).
KEGG pathway ggo00514
Class: Metabolism > Glycan biosynthesis and metabolism
